Organism: Carica papaya
Source: MapMan bin assignment (PLAZA 5.0)

VTI-group component (3):
Cpa.g.sc14.118, Cpa.g.sc13.295, Cpa.g.sc1.64

Membrin-group component (1):
Cpa.g.sc28.13

GOS-group component (2):
Cpa.g.sc145.5, Cpa.g.sc10.103

NPSN-group component (2):
Cpa.g.sc146.28, Cpa.g.sc76.5

Sec20-group component (1):
Cpa.g.sc59.14

MapMan bin: Vesicle trafficking > post-Golgi trafficking > target membrane fusion > membrane fusion complexes > Qb-type SNARE components
Identifier: 22.3.5.1.2
Parent bin: Vesicle trafficking > post-Golgi trafficking > target membrane fusion > membrane fusion complexes
Child terms with annotated genes: Vesicle trafficking > post-Golgi trafficking > target membrane fusion > membrane fusion complexes > Qb-type SNARE components > VTI-group component (3); Vesicle trafficking > post-Golgi trafficking > target membrane fusion > membrane fusion complexes > Qb-type SNARE components > membrin-group component (1); Vesicle trafficking > post-Golgi trafficking > target membrane fusion > membrane fusion complexes > Qb-type SNARE components > GOS-group component (2); Vesicle trafficking > post-Golgi trafficking > target membrane fusion > membrane fusion complexes > Qb-type SNARE components > NPSN-group component (2); Vesicle trafficking > post-Golgi trafficking > target membrane fusion > membrane fusion complexes > Qb-type SNARE components > Sec20-group component (1)
